UMP biosynthesis via de novo pathway in Chryseobacterium oleae

Class: Pyrimidine metabolism. Proteins placed by automatic annotation (unreviewed entries).

Sub-pathway: (S)-dihydroorotate from bicarbonate
Step 1 of 3: carbamoyl-phosphate synthase (glutamine-hydrolyzing) (EC 6.3.5.5); glutaminase (EC 3.5.1.2). Genes: carA (SAMN05421594_4154, A0A1I5BSK2)
  hydrogencarbonate + L-glutamine + 2 ATP + H2O = carbamoyl phosphate + L-glutamate + 2 ADP + phosphate + 2 H(+) [RHEA:18633]
  L-glutamine + H2O = L-glutamate + NH4(+) [RHEA:15889]
Step 1 of 3: carbamoyl-phosphate synthase (glutamine-hydrolyzing) (EC 6.3.5.5); carbamoyl-phosphate synthase (ammonia) (EC 6.3.4.16). Genes: carB (SAMN05421594_4156, A0A1I5BSQ4)
  hydrogencarbonate + L-glutamine + 2 ATP + H2O = carbamoyl phosphate + L-glutamate + 2 ADP + phosphate + 2 H(+) [RHEA:18633]
  hydrogencarbonate + NH4(+) + 2 ATP = carbamoyl phosphate + 2 ADP + phosphate + 2 H(+) [RHEA:18029]
Step 2 of 3: aspartate carbamoyltransferase (EC 2.1.3.2). Genes: pyrB (SAMN05421594_4152, A0A1I5BSA6)
  carbamoyl phosphate + L-aspartate = N-carbamoyl-L-aspartate + phosphate + H(+) [RHEA:20013]

Sub-pathway: orotate from (S)-dihydroorotate (quinone route)
Step 1 of 1: dihydroorotate dehydrogenase (quinone) (EC 1.3.5.2). Genes: pyrD (SAMN05421594_3609, A0A1I5AP35)
  (S)-dihydroorotate + a quinone = orotate + a quinol [RHEA:30187]

Sub-pathway: UMP from orotate
Step 1 of 2: orotate phosphoribosyltransferase (EC 2.4.2.10). Genes: pyrE (SAMN05421594_1458, A0A1I4WR93)
  orotidine 5'-phosphate + diphosphate = orotate + 5-phospho-alpha-D-ribose 1-diphosphate [RHEA:10380]
